A KEGG organism pathway
Organism: Paremcibacter congregatus (Prokaryotes > Bacteria > Alphaproteobacteria > Paremcibacter)
Genes are placed on KEGG's reference pathway by orthology. The organism may not use every step.

[Interactions and regulation (reference wiring, genes placed by orthology)]
* Orthophosphate is linked to the complex of FIV45_05000 [pstB] + pstA + pstC + FIV45_04985 [pstS] (relation type not given).
* Molybdate is linked to the complex of modC + modB + modA (relation type not given).
* Lipoprotein is linked to the complex of FIV45_10835 [lolD] + FIV45_10840 [lolC_E_F] (relation type not given).
* Lipopolysaccharide is linked to the complex of lptB + lptG + lptF (relation type not given).
* Heme is linked to the complex of ccmA + ccmB + FIV45_16390 [ccmC] (relation type not given).
* Urea is linked to FIV45_03290 [urtA] (relation type not given).
* Phospholipid is linked to the complex of FIV45_07055 [mlaF] + FIV45_07060 [mlaE] + FIV45_13515 [mlaC] + FIV45_09420 [mlaD] (relation type not given).
* Zinc cation is linked to the complex of znuC + FIV45_13140 [znuB] + FIV45_01505 [znuA] (relation type not given).

[Genes]
* modA (FIV45_16510): molybdate ABC transporter substrate-binding protein [K02020]
* modB (FIV45_16515): molybdate ABC transporter permease subunit [K02018]
* modC (FIV45_16520): molybdenum ABC transporter ATP-binding protein [K02017; EC 7.3.2.5]
* FIV45_13515: ABC transporter substrate-binding protein [K07323]
* FIV45_09420: outer membrane lipid asymmetry maintenance protein MlaD [K02067]
* FIV45_07060: ABC transporter permease [K02066]
* FIV45_07055: ATP-binding cassette domain-containing protein [K02065]
* FIV45_04985: phosphate ABC transporter substrate-binding protein [K02040]
* pstC (FIV45_04990): phosphate ABC transporter permease subunit PstC [K02037]
* pstA (FIV45_04995): phosphate ABC transporter permease PstA [K02038]
* FIV45_05000: phosphate ABC transporter ATP-binding protein [K02036; EC 7.3.2.1]
* FIV45_03290: hypothetical protein [K11959]
* FIV45_01505: zinc ABC transporter substrate-binding protein [K09815]
* FIV45_13140: iron chelate uptake ABC transporter family permease subunit [K09816]
* znuC (FIV45_13145): zinc ABC transporter ATP-binding protein ZnuC [K09817; EC 7.2.2.20]
* FIV45_10840: lipoprotein-releasing ABC transporter permease subunit [K09808]
* FIV45_10835: ABC transporter ATP-binding protein [K09810; EC 7.6.2.-]
* FIV45_16390: heme transporter HemC [K02195]
* ccmB (FIV45_16400): heme exporter protein CcmB [K02194]
* ccmA (FIV45_16405): heme ABC exporter ATP-binding protein CcmA [K02193; EC 7.6.2.5]
* lptF (FIV45_09705): LPS export ABC transporter permease LptF [K07091]
* lptG (FIV45_09710): LPS export ABC transporter permease LptG [K11720]
* lptB (FIV45_13775): LPS export ABC transporter ATP-binding protein [K06861; EC 7.5.2.5]
* FIV45_15370: ABC transporter permease [K19341]
* FIV45_15375: ABC transporter ATP-binding protein [K19340]
* FIV45_15570: hypothetical protein [K09811]
* ftsE (FIV45_15575): cell division ATP-binding protein FtsE [K09812]
* FIV45_02860: type I secretion system permease/ATPase [K11004]
* FIV45_13225: ABC transporter ATP-binding protein/permease [K24821]
* FIV45_06525: ATP-binding cassette domain-containing protein [K12541]
* FIV45_06530: ATP-binding cassette domain-containing protein [K12541]
* FIV45_08085: type I secretion system permease/ATPase [K12541]

[Compounds on the reference map, across all species]
Orthophosphate; L-Glutamate; D-Glucose; Heme; Manganese; Glycine; Zinc cation; L-Alanine; L-Lysine; L-Aspartate; Glutathione; Sulfate; L-Arginine; L-Glutamine; L-Serine; Copper; L-Ornithine; L-Phenylalanine; Urea; Nitrite; Sucrose; sn-Glycerol 3-phosphate; D-Fructose; Oligopeptide; Dipeptide; Choline; Glycerol; Biotin; D-Ribose; L-Leucine; Putrescine; L-Histidine; myo-Inositol; N-Acetyl-D-glucosamine; L-Proline; L-Amino acid; D-Mannose; Cobalt ion; D-Xylose; L-Valine; Cellobiose; L-Threonine; Maltose; Adenosine; Lactose; Nitrate; Taurine; Riboflavin; L-Arabinose; HCO3-; Nickel; Inosine; Uridine; Spermidine; Thiosulfate; Deoxyguanosine; D-Galacturonate; Lipopolysaccharide; Thiamine; Xylitol; Guanosine; Mannitol; L-Isoleucine; 5-Aminolevulinate; Pectate; Cytidine; Carnitine; L-Cystine; Raffinose; Erythritol; Deoxyuridine; Deoxyadenosine; Betaine; D-Sorbitol; D-Methionine; Phospholipid; Deoxycytidine; Choline sulfate; Cyclomaltodextrin; alpha,alpha-Trehalose; Orthophosphoric monoester; Hydroxyproline; Inositol 1-phosphate; 4-Trimethylammoniobutanoate; 4-Amino-5-hydroxymethyl-2-methylpyrimidine; Sodium cation; Cyanate; D-Allose; Phthalate; Xylobiose; Bacitracin; Chitobiose; Nopaline; D-Rhamnose; Xanthosine; Lipoprotein; Maltotriose; Maltodextrin; Oleandomycin; Isomaltotriose; Digalacturonate; 2-Aminoethylphosphonate; Galactose oligosaccharide; Methyl beta-D-galactoside; (E)-4-(Trimethylammonio)but-2-enoate; Octopine; Ciprofloxacin; Melibiose; Deoxyinosine; Vitamin B12; Fe(III)hydroxamate; Fe(III)dicitrate; Fe-enterobactin; Molybdate; Norfloxacin; Capsular polysaccharide; Lipo-oligosaccharide; Teichoic acid; Hemine; Sparfloxacin; Moxifloxacin; Polymyxin B; Colistin sulfate; Fe2+; Fe3+; Alkanesulfonate; Coelichelin; AI-2; Mannopine; Nickel(2+); N-Formyl-4-amino-5-aminomethyl-2-methylpyrimidine; alpha-1,5-L-Arabinobiose; alpha-1,5-L-Arabinotriose; alpha-1,5-L-Arabinotetraose; Aldotetraouronic acid; Tungstate; D-Galactofuranose; S-Methyl-L-cysteine; Maltotetraose

Name of this pathway: ABC transporters - Paremcibacter congregatus
KEGG pathway ecog02010
Class: Environmental Information Processing > Membrane transport

The ATP-binding cassette (ABC) transporters form one of the largest known protein families, and are widespread in bacteria, archaea, and eukaryotes. They couple ATP hydrolysis to active transport of a wide variety of substrates such as ions, sugars, lipids, sterols, peptides, proteins, and drugs. The structure of a prokaryotic ABC transporter usually consists of three components; typically two integral membrane proteins each having six transmembrane segments, two peripheral proteins that bind and hydrolyze ATP, and a periplasmic (or lipoprotein) substrate-binding protein. Many of the genes for the three components form operons as in fact observed in many bacterial and archaeal genomes. On the other hand, in a typical eukaryotic ABC transporter, the membrane spanning protein and the ATP-binding protein are fused, forming a multi-domain protein with the membrane-spanning domain (MSD) and the nucleotide-binding domain (NBD).
